A KEGG organism pathway
Organism: Streptomyces xanthii (Prokaryotes > Bacteria > Actinomycetota > Streptomyces)
Derived from the reference map by orthology, which does not show that the pathway is active here.

## Reaction sequence 1
(1) Pimeloyl-[acyl-carrier protein] => 8-Amino-7-oxononanoate. Pimeloyl-[acyl-carrier protein] + L-Alanine <=> 8-Amino-7-oxononanoate + Acyl-carrier protein + CO2 (R10124, EC 2.3.1.47). Catalysed by 8-amino-7-oxononanoate synthase: IAG42_30765.
(2) New starting compound: Pimeloyl-CoA => 8-Amino-7-oxononanoate. Pimeloyl-CoA + L-Alanine <=> 8-Amino-7-oxononanoate + CoA + CO2 (R03210, EC 2.3.1.47). Catalysed by 8-amino-7-oxononanoate synthase: IAG42_30765.
(3) 8-Amino-7-oxononanoate => 7,8-Diaminononanoate. S-Adenosyl-L-methionine + 8-Amino-7-oxononanoate <=> S-Adenosyl-4-methylthio-2-oxobutanoate + 7,8-Diaminononanoate (R03231, EC 2.6.1.62). Catalysed by adenosylmethionine---8-amino-7-oxononanoate aminotransferase: IAG42_30755.
(4) 7,8-Diaminononanoate => Dethiobiotin. ATP + 7,8-Diaminononanoate + CO2 <=> ADP + Orthophosphate + Dethiobiotin (R03182, EC 6.3.3.3). Catalysed by dethiobiotin synthetase: bioD (IAG42_30750).
(5) Dethiobiotin => Biotin. Dethiobiotin + Sulfur donor + 2 S-Adenosyl-L-methionine + 2 e- + 2 H+ <=> Biotin + 2 L-Methionine + 2 5'-Deoxyadenosine (R01078, EC 2.8.1.6). Catalysed by biotin synthase: bioB (IAG42_30760).

## Further reactions
  Malonyl-[acp] methyl ester => 3-Ketoglutaryl-[acp] methyl ester. Malonyl-[acp] methyl ester + Malonyl-[acyl-carrier protein] <=> 3-Ketoglutaryl-[acp] methyl ester + CO2 + Acyl-carrier protein (R10115, EC 2.3.1.179). Catalysed by 3-oxoacyl-[acyl-carrier-protein] synthase II: IAG42_24575, IAG42_06920.
  3-Ketoglutaryl-[acp] methyl ester => 3-Hydroxyglutaryl-[acp] methyl ester. 3-Ketoglutaryl-[acp] methyl ester + NADPH + H+ <=> 3-Hydroxyglutaryl-[acp] methyl ester + NADP+ (R10116, EC 1.1.1.100). Catalysed by 3-oxoacyl-[acyl-carrier protein] reductase: IAG42_26560, IAG42_27645, fabG (IAG42_27765), fabG (IAG42_30380), IAG42_30590, IAG42_32460, IAG42_06815, IAG42_08900, IAG42_14875.
  Glutaryl-[acp] methyl ester => 3-Ketopimeloyl-[acp] methyl ester. Glutaryl-[acp] methyl ester + Malonyl-[acyl-carrier protein] <=> 3-Ketopimeloyl-[acp] methyl ester + CO2 + Acyl-carrier protein (R10119, EC 2.3.1.179). Catalysed by 3-oxoacyl-[acyl-carrier-protein] synthase II: IAG42_24575, IAG42_06920.
  3-Ketopimeloyl-[acp] methyl ester => 3-Hydroxypimeloyl-[acp] methyl ester. 3-Ketopimeloyl-[acp] methyl ester + NADPH + H+ <=> 3-Hydroxypimeloyl-[acp] methyl ester + NADP+ (R10120, EC 1.1.1.100). Catalysed by 3-oxoacyl-[acyl-carrier protein] reductase: IAG42_26560, IAG42_27645, fabG, IAG42_30590, IAG42_32460, IAG42_06815, IAG42_08900, IAG42_14875.
  8-Amino-7-(carboxyamino)nonanoate => Dethiobiotin. 8-Amino-7-(carboxyamino)nonanoate + ATP <=> Dethiobiotin + ADP + Orthophosphate (R12934, EC 6.3.3.3). Catalysed by dethiobiotin synthetase: bioD.
  Biotin => Biotinyl-5'-AMP. ATP + Biotin <=> Diphosphate + Biotinyl-5'-AMP (R01074, EC 6.3.4.15). Catalysed by BirA family transcriptional regulator, biotin operon repressor / biotin---[acetyl-CoA-carboxylase] ligase: IAG42_13060.
  Biotinyl-5'-AMP => Holo-[carboxylase]. Biotinyl-5'-AMP + Apo-[carboxylase] <=> AMP + Holo-[carboxylase] (R05145, EC 6.3.4.15). Catalysed by BirA family transcriptional regulator, biotin operon repressor / biotin---[acetyl-CoA-carboxylase] ligase: IAG42_13060.

The pathway described above: Biotin metabolism - Streptomyces xanthii
KEGG pathway sxn00780
Class: Metabolism > Metabolism of cofactors and vitamins

## Modules complete in this genome
  Biotin biosynthesis, pimeloyl-ACP/CoA => biotin (M00123)
